# BGIOSGA016950 targets

Organism: Oryza sativa Indica Group
Source: PlantRegMap
Method: promoter scan with the factor's binding motif, no further support

Genes with the motif in their promoter (621):
BGIOSGA009796, BGIOSGA030128, BGIOSGA034379, BGIOSGA010174, BGIOSGA020554, BGIOSGA002673, BGIOSGA021959, BGIOSGA020940, BGIOSGA000254, BGIOSGA020593, BGIOSGA009833, BGIOSGA012238, BGIOSGA008069, BGIOSGA012195, BGIOSGA006184, BGIOSGA025236, BGIOSGA035665, BGIOSGA034237, BGIOSGA004904, BGIOSGA040531, BGIOSGA023134, BGIOSGA018292, BGIOSGA035100, BGIOSGA003726, BGIOSGA008319,
BGIOSGA010037, BGIOSGA035950, BGIOSGA001330, BGIOSGA000629, BGIOSGA034538, BGIOSGA027700, BGIOSGA031476, BGIOSGA003477, BGIOSGA038542, BGIOSGA030829, BGIOSGA034609, BGIOSGA033259, BGIOSGA004493, BGIOSGA021664, BGIOSGA008886, BGIOSGA031216, BGIOSGA020138, BGIOSGA027751, BGIOSGA027176, BGIOSGA006646, BGIOSGA012930, BGIOSGA002376, BGIOSGA019189, BGIOSGA011581, BGIOSGA036389,
BGIOSGA016835, BGIOSGA039771, BGIOSGA023382, BGIOSGA004884, BGIOSGA030714, BGIOSGA038138, BGIOSGA010135, BGIOSGA015024, BGIOSGA013924, BGIOSGA038461, BGIOSGA028538, BGIOSGA025443, BGIOSGA035124, BGIOSGA035552, BGIOSGA038102, BGIOSGA023260, BGIOSGA011048, BGIOSGA020330, BGIOSGA024340, BGIOSGA012219, BGIOSGA016016, BGIOSGA022981, BGIOSGA014942, BGIOSGA031404, BGIOSGA034681,
BGIOSGA023233, BGIOSGA032815, BGIOSGA019129, BGIOSGA032364, BGIOSGA022642, BGIOSGA031560, BGIOSGA026664, BGIOSGA008743, BGIOSGA009000, BGIOSGA036041, BGIOSGA013111, BGIOSGA033801, BGIOSGA031559, BGIOSGA033112, BGIOSGA031947, BGIOSGA007742, BGIOSGA018141, BGIOSGA020958, BGIOSGA024251, BGIOSGA025127, BGIOSGA031312, BGIOSGA015870, BGIOSGA036373, BGIOSGA004669, BGIOSGA020871,
BGIOSGA031468, BGIOSGA027614, BGIOSGA023180, BGIOSGA027587, BGIOSGA035772, BGIOSGA036271, BGIOSGA012613, BGIOSGA038334, BGIOSGA033843, BGIOSGA011162, BGIOSGA005325, BGIOSGA029889, BGIOSGA000253, BGIOSGA007768, BGIOSGA003834, BGIOSGA012794, BGIOSGA012513, BGIOSGA033147, BGIOSGA028503, BGIOSGA017084, BGIOSGA038337, BGIOSGA039147, BGIOSGA015899, BGIOSGA035831, BGIOSGA018936,
BGIOSGA029368, BGIOSGA023529, BGIOSGA013744, BGIOSGA039006, BGIOSGA022969, BGIOSGA018510, BGIOSGA016517, BGIOSGA040375, BGIOSGA023793, BGIOSGA003805, BGIOSGA016138, BGIOSGA035471, BGIOSGA000236, BGIOSGA013578, BGIOSGA003760, BGIOSGA026824, BGIOSGA013597, BGIOSGA002746, BGIOSGA018970, BGIOSGA030637, BGIOSGA036534, BGIOSGA040413, BGIOSGA005036, BGIOSGA005029, BGIOSGA002445,
BGIOSGA026647, BGIOSGA028645, BGIOSGA031704, BGIOSGA007379, BGIOSGA010033, BGIOSGA030815, BGIOSGA018702, BGIOSGA019131, BGIOSGA021330, BGIOSGA007291, BGIOSGA035346, BGIOSGA012837, BGIOSGA016942, BGIOSGA003606, BGIOSGA013778, BGIOSGA027480, BGIOSGA014997, BGIOSGA026397, BGIOSGA011006, BGIOSGA009488, BGIOSGA016428, BGIOSGA020755, BGIOSGA012505, BGIOSGA029178, BGIOSGA040506,
BGIOSGA019927, BGIOSGA037464, BGIOSGA016198, BGIOSGA027797, BGIOSGA020862, BGIOSGA028860, BGIOSGA005959, BGIOSGA012043, BGIOSGA012415, BGIOSGA023013, BGIOSGA009839, BGIOSGA018648, BGIOSGA011497, BGIOSGA034745, BGIOSGA022547, BGIOSGA017037, BGIOSGA035048, BGIOSGA038743, BGIOSGA036069, BGIOSGA001774, BGIOSGA006083, BGIOSGA025872, BGIOSGA037789, BGIOSGA012910, BGIOSGA031050,
BGIOSGA034752, BGIOSGA015639, BGIOSGA009415, BGIOSGA008729, BGIOSGA032592, BGIOSGA029086, BGIOSGA001382, BGIOSGA037130, BGIOSGA012896, BGIOSGA013217, BGIOSGA008849, BGIOSGA007497, BGIOSGA020120, BGIOSGA028671, BGIOSGA024940, BGIOSGA025786, BGIOSGA011057, BGIOSGA021561, BGIOSGA021414, BGIOSGA010384, BGIOSGA003352, BGIOSGA002792, BGIOSGA020144, BGIOSGA038478, BGIOSGA027200,
BGIOSGA022005, BGIOSGA030133, BGIOSGA026183, BGIOSGA038779, BGIOSGA007859, BGIOSGA040331, BGIOSGA030717, BGIOSGA015095, BGIOSGA014027, BGIOSGA037867, BGIOSGA004324, BGIOSGA027523, BGIOSGA032675, BGIOSGA035859, BGIOSGA023971, BGIOSGA007763, BGIOSGA019831, BGIOSGA020800, BGIOSGA007788, BGIOSGA030089, BGIOSGA031408, BGIOSGA018515, BGIOSGA040537, BGIOSGA034531, BGIOSGA007013,
BGIOSGA015763, BGIOSGA022084, BGIOSGA027552, BGIOSGA040225, BGIOSGA033114, BGIOSGA020480, BGIOSGA012620, BGIOSGA009353, BGIOSGA026897, BGIOSGA014416, BGIOSGA031827, BGIOSGA032027, BGIOSGA001317, BGIOSGA025412, BGIOSGA031330, BGIOSGA012680, BGIOSGA015546, BGIOSGA008559, BGIOSGA039757, BGIOSGA008509, BGIOSGA030648, BGIOSGA005191, BGIOSGA033351, BGIOSGA008273, BGIOSGA012651,
BGIOSGA004158, BGIOSGA003721, BGIOSGA017512, BGIOSGA004134, BGIOSGA016316, BGIOSGA006852, BGIOSGA007592, BGIOSGA011971, BGIOSGA006694, BGIOSGA034826, BGIOSGA024725, BGIOSGA009919, BGIOSGA017166, BGIOSGA001013, BGIOSGA003806, BGIOSGA007385, BGIOSGA035801, BGIOSGA017769, BGIOSGA022705, BGIOSGA026848, BGIOSGA030900, BGIOSGA020517, BGIOSGA010032, BGIOSGA036066, BGIOSGA037864,
BGIOSGA024457, BGIOSGA038930, BGIOSGA032427, BGIOSGA015198, BGIOSGA003042, BGIOSGA032466, BGIOSGA019432, BGIOSGA032938, BGIOSGA012945, BGIOSGA007133, BGIOSGA039213, BGIOSGA015302, BGIOSGA015378, BGIOSGA039354, BGIOSGA037521, BGIOSGA035244, BGIOSGA011718, BGIOSGA035101, BGIOSGA022658, BGIOSGA007948, BGIOSGA020603, BGIOSGA005977, BGIOSGA026790, BGIOSGA013866, BGIOSGA013760,
BGIOSGA039425, BGIOSGA038289, BGIOSGA003287, BGIOSGA040439, BGIOSGA014695, BGIOSGA032111, BGIOSGA022719, BGIOSGA002262, BGIOSGA012319, BGIOSGA024561, BGIOSGA034824, BGIOSGA005037, BGIOSGA029715, BGIOSGA025183, BGIOSGA026080, BGIOSGA034549, BGIOSGA032299, BGIOSGA022096, BGIOSGA013762, BGIOSGA019695, BGIOSGA023332, BGIOSGA017586, BGIOSGA027357, BGIOSGA010457, BGIOSGA032595,
BGIOSGA033294, BGIOSGA004566, BGIOSGA027629, BGIOSGA036371, BGIOSGA012622, BGIOSGA006087, BGIOSGA003942, BGIOSGA013729, BGIOSGA020170, BGIOSGA019740, BGIOSGA017154, BGIOSGA002561, BGIOSGA024489, BGIOSGA030239, BGIOSGA014982, BGIOSGA039133, BGIOSGA018471, BGIOSGA020877, BGIOSGA032630, BGIOSGA026421, BGIOSGA037935, BGIOSGA017195, BGIOSGA021298, BGIOSGA024017, BGIOSGA027138,
BGIOSGA035738, BGIOSGA032751, BGIOSGA010849, BGIOSGA002154, BGIOSGA032463, BGIOSGA036114, BGIOSGA002471, BGIOSGA003807, BGIOSGA037466, BGIOSGA027119, BGIOSGA040212, BGIOSGA038115, BGIOSGA000163, BGIOSGA023148, BGIOSGA001538, BGIOSGA023594, BGIOSGA036206, BGIOSGA036043, BGIOSGA020329, BGIOSGA012878, BGIOSGA016376, BGIOSGA008170, BGIOSGA015724, BGIOSGA035157, BGIOSGA027341,
BGIOSGA007476, BGIOSGA006147, BGIOSGA018434, BGIOSGA010701, BGIOSGA038472, BGIOSGA024737, BGIOSGA038033, BGIOSGA037734, BGIOSGA002590, BGIOSGA000753, BGIOSGA040179, BGIOSGA017405, BGIOSGA013109, BGIOSGA012454, BGIOSGA022575, BGIOSGA028928, BGIOSGA021712, BGIOSGA025345, BGIOSGA038628, BGIOSGA022208, BGIOSGA004054, BGIOSGA008866, BGIOSGA037080, BGIOSGA018422, BGIOSGA027932,
BGIOSGA039619, BGIOSGA030441, BGIOSGA002721, BGIOSGA030155, BGIOSGA033938, BGIOSGA007776, BGIOSGA003055, BGIOSGA035490, BGIOSGA035182, BGIOSGA003299, BGIOSGA022867, BGIOSGA018790, BGIOSGA027355, BGIOSGA023497, BGIOSGA012137, BGIOSGA035515, BGIOSGA002743, BGIOSGA028933, BGIOSGA001838, BGIOSGA034245, BGIOSGA002605, BGIOSGA038657, BGIOSGA012879, BGIOSGA039892, BGIOSGA003501,
BGIOSGA003993, BGIOSGA015134, BGIOSGA011841, BGIOSGA037443, BGIOSGA007335, BGIOSGA033548, BGIOSGA028440, BGIOSGA030042, BGIOSGA007545, BGIOSGA037336, BGIOSGA001933, BGIOSGA026689, BGIOSGA024402, BGIOSGA011185, BGIOSGA021564, BGIOSGA039599, BGIOSGA040308, BGIOSGA010061, BGIOSGA028798, BGIOSGA026128, BGIOSGA008288, BGIOSGA016100, BGIOSGA032115, BGIOSGA035758, BGIOSGA014996,
BGIOSGA035050, BGIOSGA017633, BGIOSGA037512, BGIOSGA031571, BGIOSGA007474, BGIOSGA034990, BGIOSGA025339, BGIOSGA012050, BGIOSGA022919, BGIOSGA009346, BGIOSGA033467, BGIOSGA034465, BGIOSGA015682, BGIOSGA007078, BGIOSGA028509, BGIOSGA034563, BGIOSGA033852, BGIOSGA004772, BGIOSGA031830, BGIOSGA030012, BGIOSGA033440, BGIOSGA033142, BGIOSGA012932, BGIOSGA037733, BGIOSGA006404,
BGIOSGA019671, BGIOSGA038287, BGIOSGA016693, BGIOSGA028531, BGIOSGA028343, BGIOSGA029664, BGIOSGA038522, BGIOSGA007669, BGIOSGA000596, BGIOSGA029209, BGIOSGA006479, BGIOSGA007741, BGIOSGA035185, BGIOSGA014017, BGIOSGA023215, BGIOSGA039312, BGIOSGA034804, BGIOSGA024132, BGIOSGA023111, BGIOSGA005348, BGIOSGA026995, BGIOSGA022713, BGIOSGA001807, BGIOSGA018661, BGIOSGA010831,
BGIOSGA039967, BGIOSGA023786, BGIOSGA016015, BGIOSGA015380, BGIOSGA013803, BGIOSGA005192, BGIOSGA013858, BGIOSGA040330, BGIOSGA015493, BGIOSGA008036, BGIOSGA000378, BGIOSGA036126, BGIOSGA039035, BGIOSGA024976, BGIOSGA032862, BGIOSGA036357, BGIOSGA021503, BGIOSGA029066, BGIOSGA016889, BGIOSGA034444, BGIOSGA028552, BGIOSGA007371, BGIOSGA009865, BGIOSGA016254, BGIOSGA035561,
BGIOSGA002196, BGIOSGA001999, BGIOSGA015907, BGIOSGA011615, BGIOSGA022560, BGIOSGA012916, BGIOSGA030090, BGIOSGA031440, BGIOSGA011609, BGIOSGA012929, BGIOSGA012245, BGIOSGA023472, BGIOSGA011530, BGIOSGA027347, BGIOSGA024357, BGIOSGA038293, BGIOSGA037286, BGIOSGA017070, BGIOSGA013058, BGIOSGA002345, BGIOSGA022958, BGIOSGA008117, BGIOSGA033953, BGIOSGA000630, BGIOSGA000356,
BGIOSGA010917, BGIOSGA033896, BGIOSGA023707, BGIOSGA020767, BGIOSGA026847, BGIOSGA033306, BGIOSGA018800, BGIOSGA014423, BGIOSGA034286, BGIOSGA001126, BGIOSGA002089, BGIOSGA027626, BGIOSGA004909, BGIOSGA038935, BGIOSGA034334, BGIOSGA009987, BGIOSGA014882, BGIOSGA027489, BGIOSGA036422, BGIOSGA018516, BGIOSGA038990, BGIOSGA032747, BGIOSGA007680, BGIOSGA019035, BGIOSGA021459,
BGIOSGA003478, BGIOSGA005888, BGIOSGA006207, BGIOSGA039320, BGIOSGA029465, BGIOSGA038959, BGIOSGA024896, BGIOSGA030677, BGIOSGA029799, BGIOSGA012708, BGIOSGA005433, BGIOSGA015379, BGIOSGA007720, BGIOSGA026127, BGIOSGA014103, BGIOSGA012855, BGIOSGA014372, BGIOSGA025686, BGIOSGA020929, BGIOSGA014498, BGIOSGA007425
